A KEGG organism pathway
Organism: Streptomyces caniscabiei (Prokaryotes > Bacteria > Actinomycetota > Streptomyces)
Derived from the reference map by orthology, which does not show that the pathway is active here.

Reactions:
* L-Tyrosine => L-Tyrosyl-tRNA(Tyr). ATP + L-Tyrosine + tRNA(Tyr) <=> AMP + Diphosphate + L-Tyrosyl-tRNA(Tyr) (R02918, EC 6.1.1.1). Catalysed by tyrosyl-tRNA synthetase: tyrS (IHE65_35125).
* L-Alanine => L-Alanyl-tRNA. ATP + L-Alanine + tRNA(Ala) <=> AMP + Diphosphate + L-Alanyl-tRNA (R03038, EC 6.1.1.7). Catalysed by alanyl-tRNA synthetase: alaS (IHE65_37025).
* L-Arginine => L-Arginyl-tRNA(Arg). ATP + L-Arginine + tRNA(Arg) <=> AMP + Diphosphate + L-Arginyl-tRNA(Arg) (R03646, EC 6.1.1.19). Catalysed by arginyl-tRNA synthetase: IHE65_13630, argS (IHE65_18625), argS (IHE65_20215).
* L-Asparaginyl-tRNA(Asn) => L-Aspartyl-tRNA(Asn). L-Asparaginyl-tRNA(Asn) + L-Glutamate + Orthophosphate + ADP <=> L-Aspartyl-tRNA(Asn) + L-Glutamine + ATP + H2O (R04212, EC 6.3.5.6). Catalysed by aspartyl-tRNA(Asn)/glutamyl-tRNA(Gln) amidotransferase subunit A: gatA (IHE65_12745), IHE65_28200; aspartyl-tRNA(Asn)/glutamyl-tRNA(Gln) amidotransferase subunit B: gatB (IHE65_12735); aspartyl-tRNA(Asn)/glutamyl-tRNA(Gln) amidotransferase subunit C: gatC (IHE65_12750).
* L-Cysteine => L-Cysteinyl-tRNA(Cys). ATP + L-Cysteine + tRNA(Cys) <=> AMP + Diphosphate + L-Cysteinyl-tRNA(Cys) (R03650, EC 6.1.1.16). Catalysed by cysteinyl-tRNA synthetase: cysS (IHE65_24555).
* Glutaminyl-tRNA => L-Glutamyl-tRNA(Gln). Glutaminyl-tRNA + L-Glutamate + Orthophosphate + ADP <=> L-Glutamyl-tRNA(Gln) + L-Glutamine + ATP + H2O (R03905, EC 6.3.5.7). Catalysed by aspartyl-tRNA(Asn)/glutamyl-tRNA(Gln) amidotransferase subunit A: gatA, IHE65_28200; aspartyl-tRNA(Asn)/glutamyl-tRNA(Gln) amidotransferase subunit B: gatB; aspartyl-tRNA(Asn)/glutamyl-tRNA(Gln) amidotransferase subunit C: gatC.
* Glycine => Glycyl-tRNA(Gly). ATP + Glycine + tRNA(Gly) <=> AMP + Diphosphate + Glycyl-tRNA(Gly) (R03654, EC 6.1.1.14). Catalysed by glycyl-tRNA synthetase: IHE65_30480.
* L-Histidine => L-Histidyl-tRNA(His). ATP + L-Histidine + tRNA(His) <=> AMP + Diphosphate + L-Histidyl-tRNA(His) (R03655, EC 6.1.1.21). Catalysed by histidyl-tRNA synthetase: hisS (IHE65_36995).
* L-Isoleucine => L-Isoleucyl-tRNA(Ile). ATP + L-Isoleucine + tRNA(Ile) <=> AMP + Diphosphate + L-Isoleucyl-tRNA(Ile) (R03656, EC 6.1.1.5). Catalysed by isoleucyl-tRNA synthetase: ileS (IHE65_33420).
* L-Leucine => L-Leucyl-tRNA. ATP + L-Leucine + tRNA(Leu) <=> AMP + Diphosphate + L-Leucyl-tRNA (R03657, EC 6.1.1.4). Catalysed by leucyl-tRNA synthetase: leuS (IHE65_29685).
* L-Lysine => L-Lysyl-tRNA. ATP + L-Lysine + tRNA(Lys) <=> AMP + Diphosphate + L-Lysyl-tRNA (R03658, EC 6.1.1.6). Catalysed by lysyl-tRNA synthetase, class I: lysS (IHE65_18620); lysyl-tRNA synthetase, class II: IHE65_19015.
* L-Methionine => L-Methionyl-tRNA. ATP + L-Methionine + tRNA(Met) <=> AMP + Diphosphate + L-Methionyl-tRNA (R03659, EC 6.1.1.10). Catalysed by methionyl-tRNA synthetase: metG (IHE65_22050).
* L-Methionyl-tRNA + 10-Formyltetrahydrofolate <=> Tetrahydrofolate + N-Formylmethionyl-tRNA (R03940, EC 2.1.2.9). Catalysed by methionyl-tRNA formyltransferase: IHE65_43060, fmt (IHE65_37175).
* L-Phenylalanine => L-Phenylalanyl-tRNA(Phe). ATP + L-Phenylalanine + tRNA(Phe) <=> AMP + Diphosphate + L-Phenylalanyl-tRNA(Phe) (R03660, EC 6.1.1.20). Catalysed by phenylalanyl-tRNA synthetase alpha chain: pheS (IHE65_36485); phenylalanyl-tRNA synthetase beta chain: pheT (IHE65_36490).
* L-Proline => L-Prolyl-tRNA(Pro). ATP + L-Proline + tRNA(Pro) <=> AMP + Diphosphate + L-Prolyl-tRNA(Pro) (R03661, EC 6.1.1.15). Catalysed by prolyl-tRNA synthetase: IHE65_11745, proS (IHE65_12255).
* L-Serine => L-Seryl-tRNA(Ser). ATP + L-Serine + tRNA(Ser) <=> AMP + Diphosphate + L-Seryl-tRNA(Ser) (R03662, EC 6.1.1.11). Catalysed by seryl-tRNA synthetase: serS (IHE65_22940).
* L-Threonine => L-Threonyl-tRNA(Thr). ATP + L-Threonine + tRNA(Thr) <=> AMP + Diphosphate + L-Threonyl-tRNA(Thr) (R03663, EC 6.1.1.3). Catalysed by threonyl-tRNA synthetase: thrS (IHE65_36880).
* L-Tryptophan => L-Tryptophanyl-tRNA(Trp). ATP + L-Tryptophan + tRNA(Trp) <=> AMP + Diphosphate + L-Tryptophanyl-tRNA(Trp) (R03664, EC 6.1.1.2). Catalysed by tryptophanyl-tRNA synthetase: trpS (IHE65_18770), trpS (IHE65_16780).
* L-Valine => L-Valyl-tRNA(Val). ATP + L-Valine + tRNA(Val) <=> AMP + Diphosphate + L-Valyl-tRNA(Val) (R03665, EC 6.1.1.9). Catalysed by valyl-tRNA synthetase: IHE65_29495.
* L-Aspartate => L-Aspartyl-tRNA(Asp). tRNA(Asp) + L-Aspartate + ATP <=> L-Aspartyl-tRNA(Asp) + Diphosphate + AMP (R05577, EC 6.1.1.12). Catalysed by aspartyl-tRNA synthetase: aspS (IHE65_22160).
* L-Glutamate => L-Glutamyl-tRNA(Glu). tRNA(Glu) + L-Glutamate + ATP <=> L-Glutamyl-tRNA(Glu) + Diphosphate + AMP (R05578, EC 6.1.1.17). Catalysed by glutamyl-tRNA synthetase: gltX (IHE65_12495).
* L-Serine => L-Seryl-tRNA(Sec). ATP + L-Serine + tRNA(Sec) <=> AMP + Diphosphate + L-Seryl-tRNA(Sec) (R08218, EC 6.1.1.11). Catalysed by seryl-tRNA synthetase: serS.

Other genes on the map:
* IHE65_12465: tRNA-Glu [K14224]
* IHE65_23460: tRNA-Gly [K14225]
* IHE65_11520: tRNA-Thr [K14234]
* IHE65_17655: tRNA-Trp [K14235]

This pathway is Aminoacyl-tRNA biosynthesis - Streptomyces caniscabiei.
KEGG pathway scae00970
Class: Genetic Information Processing > Translation
